Pathway: Histidine metabolism - Achromobacter xylosoxidans A8
KEGG pathway axy00340
Organism: Achromobacter xylosoxidans A8 (Prokaryotes > Bacteria > Betaproteobacteria > Achromobacter)
The steps and any description are KEGG's general ones. This genome's genes are matched to them by orthology.
Class: Metabolism > Amino acid metabolism

[Histidine biosynthesis, PRPP => histidine (module M00026, complete in this genome)]
(1) 5-Phospho-alpha-D-ribose 1-diphosphate <=> 1-(5-Phospho-D-ribosyl)-ATP. 1-(5-Phospho-D-ribosyl)-ATP + Diphosphate <=> ATP + 5-Phospho-alpha-D-ribose 1-diphosphate (R01071, EC 2.4.2.17). Catalysed by ATP phosphoribosyltransferase: hisG (AXYL_00191); ATP phosphoribosyltransferase regulatory subunit: hisZ (AXYL_02183).
(2) 1-(5-Phospho-D-ribosyl)-ATP => Phosphoribosyl-AMP. 1-(5-Phospho-D-ribosyl)-ATP + H2O <=> Phosphoribosyl-AMP + Diphosphate (R04035, EC 3.6.1.31). Catalysed by phosphoribosyl-ATP pyrophosphohydrolase: hisE (AXYL_00183).
(3) Phosphoribosyl-AMP => 5-(5-Phospho-D-ribosylaminoformimino)-1-(5-phosphoribosyl)-imidazole-4-carboxamide. Phosphoribosyl-AMP + H2O <=> 5-(5-Phospho-D-ribosylaminoformimino)-1-(5-phosphoribosyl)-imidazole-4-carboxamide (R04037, EC 3.5.4.19). Catalysed by phosphoribosyl-AMP cyclohydrolase: hisI (AXYL_00184).
(4) 5-(5-Phospho-D-ribosylaminoformimino)-1-(5-phosphoribosyl)-imidazole-4-carboxamide <=> N-(5'-Phospho-D-1'-ribulosylformimino)-5-amino-1-(5''-phospho-D-ribosyl)-4-imidazolecarboxamide (R04640, EC 5.3.1.16). Catalysed by phosphoribosylformimino-5-aminoimidazole carboxamide ribotide isomerase: hisA (AXYL_00186).
(5) N-(5'-Phospho-D-1'-ribulosylformimino)-5-amino-1-(5''-phospho-D-ribosyl)-4-imidazolecarboxamide => D-erythro-1-(Imidazol-4-yl)glycerol 3-phosphate. N-(5'-Phospho-D-1'-ribulosylformimino)-5-amino-1-(5''-phospho-D-ribosyl)-4-imidazolecarboxamide + L-Glutamine <=> D-erythro-1-(Imidazol-4-yl)glycerol 3-phosphate + 1-(5'-Phosphoribosyl)-5-amino-4-imidazolecarboxamide + L-Glutamate (R04558, EC 4.3.2.10). Catalysed by imidazole glycerol-phosphate synthase subunit HisF: hisF (AXYL_00185), AXYL_06293; imidazole glycerol-phosphate synthase subunit HisH: hisH1 (AXYL_00187), hisH2 (AXYL_06292).
(6) D-erythro-1-(Imidazol-4-yl)glycerol 3-phosphate => 3-(Imidazol-4-yl)-2-oxopropyl phosphate. D-erythro-1-(Imidazol-4-yl)glycerol 3-phosphate <=> 3-(Imidazol-4-yl)-2-oxopropyl phosphate + H2O (R03457, EC 4.2.1.19). Catalysed by imidazoleglycerol-phosphate dehydratase: hisB (AXYL_00188).
(7) 3-(Imidazol-4-yl)-2-oxopropyl phosphate <=> L-Histidinol phosphate. L-Histidinol phosphate + 2-Oxoglutarate <=> 3-(Imidazol-4-yl)-2-oxopropyl phosphate + L-Glutamate (R03243, EC 2.6.1.9). Catalysed by histidinol-phosphate aminotransferase: hisC1 (AXYL_00189), hisC2 (AXYL_01713), hisC3 (AXYL_02178).
(8) L-Histidinol phosphate => L-Histidinol. L-Histidinol phosphate + H2O <=> L-Histidinol + Orthophosphate (R03013, EC 3.1.3.15). Catalysed by histidinol-phosphatase: hisN (AXYL_06485); histidinol-phosphatase: AXYL_00905.
(9) L-Histidinol => L-Histidinal. L-Histidinol + NAD+ <=> L-Histidinal + NADH + H+ (R03012, EC 1.1.1.23). Catalysed by histidinol dehydrogenase: hisD1 (AXYL_00190).
(10) L-Histidinal => L-Histidine. L-Histidinal + H2O + NAD+ <=> L-Histidine + NADH + H+ (R01163, EC 1.1.1.23). Catalysed by histidinol dehydrogenase: hisD1.

[Histidine degradation, histidine => N-formiminoglutamate => glutamate (module M00045, complete in this genome)]
(1) L-Histidine => Urocanate. L-Histidine <=> Urocanate + Ammonia (R01168, EC 4.3.1.3). Catalysed by histidine ammonia-lyase: hutH (AXYL_00286), AXYL_02502, AXYL_03633.
(2) Urocanate => 4-Imidazolone-5-propanoate. 4-Imidazolone-5-propanoate <=> Urocanate + H2O (R02914, EC 4.2.1.49). Catalysed by urocanate hydratase: hutU1 (AXYL_00284), hutU2 (AXYL_02508).
(3) 4-Imidazolone-5-propanoate => N-Formimino-L-glutamate. 4-Imidazolone-5-propanoate + H2O <=> N-Formimino-L-glutamate (R02288, EC 3.5.2.7). Catalysed by imidazolonepropionase: hutI (AXYL_00287).
(4) N-Formimino-L-glutamate => N-Formyl-L-glutamate. Reaction R02286. No gene is listed for this step.
(5) N-Formyl-L-glutamate => L-Glutamate. N-Formyl-L-glutamate + H2O <=> Formate + L-Glutamate (R00525, EC 3.5.1.68). Catalysed by N-formylglutamate deformylase: AXYL_02574.
Alternative to steps 4-5: N-Formimino-L-glutamate => L-Glutamate. N-Formimino-L-glutamate + H2O <=> L-Glutamate + Formamide (R02285, EC 3.5.3.8). Catalysed by formiminoglutamase: hutG (AXYL_02856).

[Further reactions]
L-Glutamate + L-Cysteine => gamma-L-Glutamyl-L-cysteine. ATP + L-Glutamate + L-Cysteine <=> ADP + Orthophosphate + gamma-L-Glutamyl-L-cysteine (R00894, EC 6.3.2.2). Catalysed by glutamate---cysteine ligase: gshA (AXYL_00465).
L-Histidine => Hercynine. L-Histidine + 3 S-Adenosyl-L-methionine + H+ <=> Hercynine + 3 S-Adenosyl-L-homocysteine (R01169, EC 2.1.1.44). Catalysed by L-histidine Nalpha-methyltransferase: AXYL_01943.
Imidazole-4-acetaldehyde => Imidazole-4-acetate. Imidazole-4-acetaldehyde + NAD+ + H2O <=> Imidazole-4-acetate + NADH + H+ (R04065, EC 1.2.1.3). Catalysed by aldehyde dehydrogenase (NAD+): AXYL_02611, AXYL_06097.

[Compounds on the reference map, across all species]
L-Glutamate; 2-Oxoglutarate; L-Aspartate; 5-Phospho-alpha-D-ribose 1-diphosphate; L-Histidine; Carnosine; Histamine; N-Formimino-L-glutamate; Urocanate; L-Histidinol; N-Formyl-L-aspartate; N-Formyl-L-glutamate; L-Histidinol phosphate; N(pi)-Methyl-L-histidine; beta-Alanyl-N(pi)-methyl-L-histidine; 3-(Imidazol-4-yl)-2-oxopropyl phosphate; L-Histidinal; 1-(5-Phospho-D-ribosyl)-ATP; Phosphoribosyl-AMP; Imidazole-4-acetate; Imidazol-5-yl-pyruvate; N-Formimino-L-aspartate; 4-Imidazolone-5-propanoate; 1-(5-Phosphoribosyl)imidazole-4-acetate; D-erythro-1-(Imidazol-4-yl)glycerol 3-phosphate; 1-(5'-Phosphoribosyl)-5-amino-4-imidazolecarboxamide; 5-(5-Phospho-D-ribosylaminoformimino)-1-(5-phosphoribosyl)-imidazole-4-carboxamide; N-(5'-Phospho-D-1'-ribulosylformimino)-5-amino-1-(5''-phospho-D-ribosyl)-4-imidazolecarboxamide; N-Methylhistamine; Imidazole-4-acetaldehyde; (1-Ribosylimidazole)-4-acetate; 4-Imidazolone-5-acetate; 4-(beta-Acetylaminoethyl)imidazole; Hydantoin-5-propionate; Imidazole lactate; Ergothioneine; Thiourocanic acid; 4-Oxoglutaramate; Hercynine; Methylimidazole acetaldehyde; Methylimidazoleacetic acid; N-Carbamyl-L-glutamate; Isoglutamine; Formylisoglutamine; Dihydrourocanate; S-(Hercyn-2-yl)-L-cysteine S-oxide; gamma-L-Glutamyl-S-(hercyn-2-yl)-L-cysteine S-oxide

[Modules complete in this genome]
Histidine biosynthesis, PRPP => histidine (M00026)
Histidine degradation, histidine => N-formiminoglutamate => glutamate (M00045)

[Related pathways]
Pentose phosphate pathway; Purine metabolism; Alanine, aspartate and glutamate metabolism
